Organism: Jaculus jaculus. Proteins placed by automatic annotation (unreviewed entries).

Sub-pathway: lanosterol from farnesyl diphosphate
Step 1 of 3: squalene synthase (EC 2.5.1.21). Genes: Fdft1 (A0A8C5L331)
  2 (2E,6E)-farnesyl diphosphate + NADPH + H(+) = squalene + 2 diphosphate + NADP(+) [RHEA:32295]
  2 (2E,6E)-farnesyl diphosphate + NADH + H(+) = squalene + 2 diphosphate + NAD(+) [RHEA:32299]
  presqualene diphosphate + NADPH + H(+) = squalene + diphosphate + NADP(+) [RHEA:22232]
  2 (2E,6E)-farnesyl diphosphate = presqualene diphosphate + diphosphate [RHEA:22672]
  presqualene diphosphate + NADH + H(+) = squalene + diphosphate + NAD(+) [RHEA:22228]
Step 2 of 3: squalene monooxygenase (EC 1.14.14.17). Genes: Sqle (A0A8C5L1U7)
  squalene + reduced [NADPH--hemoprotein reductase] + O2 = (S)-2,3-epoxysqualene + oxidized [NADPH--hemoprotein reductase] + H2O + H(+) [RHEA:25282]

Pathway: lanosterol biosynthesis (terpene metabolism) in Jaculus jaculus.
